Protein processing in endoplasmic reticulum - Halorubrum sp. PV6
KEGG pathway halp04141
Organism: Halorubrum sp. PV6 (Prokaryotes > Archaea > Methanobacteriota > Halorubrum)
Genes are placed on KEGG's reference pathway by orthology. The organism may not use every step.
Only part of this genome's gene assignments is listed here.
Class: Genetic Information Processing > Folding, sorting and degradation

The endoplasmic reticulum (ER) is a subcellular organelle where proteins are folded with the help of lumenal chaperones. Newly synthesized peptides enter the ER via the sec61 pore and are glycosylated. Correctly folded proteins are packaged into transport vesicles that shuttle them to the Golgi complex. Misfolded proteins are retained within the ER lumen in complex with molecular chaperones. Proteins that are terminally misfolded bind to BiP and are directed toward degradation through the proteasome in a process called ER-associated degradation (ERAD). Accumulation of misfolded proteins in the ER causes ER stress and activates a signaling pathway called the unfolded protein response (UPR). In certain severe situations, however, the protective mechanisms activated by the UPR are not sufficient to restore normal ER function and cells die by apoptosis.

Genes
DOS48_05015: hypothetical protein [K07151; EC 2.4.99.18]
DOS48_01685: Hsp20/alpha crystallin family protein [K13993]
DOS48_03045: Hsp20/alpha crystallin family protein [K13993]
